# Cell cycle organisation > cytokinesis > preprophase microtubule organization > microtubule orientation-stabilizing factor (SABRE)

Organism: Amborella trichopoda
Source: MapMan bin assignment (PLAZA 5.0)

Genes assigned to this bin (1):
- ATR0767G155

Identifier: 13.4.1.5
Parent bin: Cell cycle organisation > cytokinesis > preprophase microtubule organization
